Organism: Coprobacter fastidiosus JCM 33896, genome GCF_030296935.1 (Bacteroidota); 4 of 11 orthologous groups of one pathway present.

- Gdh, Glucose 1-dehydrogenase (COG1063; EC 1.1.1.47): QUE35_RS03565 (WP_022600994.1, 349 aa)
  (1) D-glucose + NADP(+) = D-glucono-1,5-lactone + NADPH + H(+). (2) D-glucose + NAD(+) = D-glucono-1,5-lactone + NADH + H(+)
- GntF, Gluconate kinase (COG1070; EC 2.7.1.12): QUE35_RS03745 (WP_009319332.1, 495 aa)
  D-gluconate + ATP = 6-phospho-D-gluconate + ADP + H(+)
- Gad, Gluconate dehydratase (COG4948; EC 4.2.1.39): QUE35_RS05090 (WP_022389761.1, 348 aa)
  D-gluconate = 2-dehydro-3-deoxy-D-gluconate + H2O
- GarK, Glycerate 2-kinase (COG1929; EC 2.7.1.165): QUE35_RS06325 (WP_022600485.1, 380 aa)
  (R)-glycerate + ATP = (2R)-2-phosphoglycerate + ADP + H(+)
Not found in this genome: Gld (COG2303), Gnl (COG3386), GntK (COG3265), CutA (COG1529), CutB (COG1319), CutC (COG2080), GckA (COG2379)

Pathway or system: Non-phosphorylated Entner-Doudoroff pathway.
